# Human cytomegalovirus infection - Marmota marmota marmota (Alpine marmot)
KEGG pathway mmma05163
Organism: Marmota marmota marmota (Alpine marmot) (Eukaryotes > Animals > Mammals > Rodents)
Projected from a reference pathway through KEGG orthologs, so not all of it need apply to this organism.
Class: Human Diseases > Infectious disease: viral

## Interactions and regulation (reference wiring, genes placed by orthology)
- Pdgfra activates Pik3cb group (Pik3cb, Pik3ca, Pik3cd, Pik3r1, Pik3r3, Pik3r2) and Grb2.
- Grb2 activates Sos1/Sos2.
- Sos1/Sos2 activates Hras/Kras/Nras.
- Hras/Kras/Nras activates Raf1.
- Raf1 activates Map2k1/Map2k2 by phosphorylation.
- Map2k1/Map2k2 activates Mapk3/Mapk1 by phosphorylation.
- Mapk3/Mapk1 activates Elk1 and Sp1.
- Pik3cb group activates Phosphatidylinositol-3,4,5-trisphosphate.
- Phosphatidylinositol-3,4,5-trisphosphate activates Akt3/Akt1/Akt2.
- Akt3/Akt1/Akt2 activates Ikbkg/Chuk/Ikbkb by phosphorylation.
- Akt3/Akt1/Akt2 inhibits the complex of Tsc2 + Tsc1.
- The complex of Tsc2 + Tsc1 inhibits Rheb.
- Rheb activates Mtor.
- Mtor inhibits Eif4ebp1/107151960 [EIF4EBP1] by phosphorylation.
- Mtor activates Rps6kb1/Rps6kb2 by phosphorylation.
- Ikbkg/Chuk/Ikbkb indirectly activates Nfkb1/Rela.
- Egfr activates Grb2.
- Egfr indirectly activates Pik3cb group.
- Tnf activates Tnfrsf1a.
- Tnfrsf1a activates the complex of Ripk1 + Tradd + Traf5 + Traf2.
- The complex of Ripk1 + Tradd + Traf5 + Traf2 activates Chuk/Ikbkb/Ikbkg.
- Chuk/Ikbkb/Ikbkg phosphorylates Nfkbia.
- Nfkbia dissociates from Nfkb1/Rela.
- Nfkb1/Rela induces expression of 107155306 [CCL2], Ccl5, Cxcl8/125611315 [IL8] and Il6.
- Rac1/Rac3 inhibits Rhoa/107142324 [RHOA]/107153326 [RHOA].
- Cgas activates Cyclic GMP-AMP.
- Cyclic GMP-AMP activates Sting1.
- Sting1 activates Tbk1.
- Tbk1 activates Irf3 by phosphorylation.
- Irf3 induces expression of 107134700 [IFNA] group (107134700 [IFNA], 107135123 [IFNA], 107147930 [IFNA], 107156481 [IFNA], 107156482 [IFNA], 107156485 [IFNA], 107156486 [IFNA], 107156487 [IFNA], 107156488 [IFNA]) and Ifnb1/107156465 [IFNB].
- Il1b activates Il1r1.
- Il1r1 indirectly activates Chuk/Ikbkb/Ikbkg.
- Gnb1 group (Gnb1, Gnb2, Gnb3, Gnb4, Gnb5, Gng2, Gng3, Gng4, Gng5, Gng7, Gng8, Gng14, Gng12, Gng13, Gngt2, 107143532 [GNG5], 107141225 [GNG10], 107144757 [GNG10], 107149406 [GNG10], 107151942 [GNG10], 107134493 [GNGT1]) activates Pik3cb group.
- Akt3/Akt1/Akt2 activates Chuk/Ikbkb/Ikbkg by phosphorylation.
- Gna11/107148216 [GNAQ] activates Plcb3 group (Plcb3, Plcb2, Plcb1, 107145524 [PLCB]).
- Plcb3 group activates D-myo-Inositol 1,4,5-trisphosphate and Diacylglycerol.
- D-myo-Inositol 1,4,5-trisphosphate activates Itpr1/Itpr2/Itpr3.
- Calcium cation activates Calm2 group (Calm2, Calml4, Calm1, Calm3, Calml6, 107150315 [CALM], 107150317 [CALM], 107153315 [CALM]).
- Calm2 group binds Ppp3ca group (Ppp3ca, Ppp3cc, Ppp3cb, Ppp3r1, Ppp3r2).
- Ppp3ca group activates Nfatc1 group (Nfatc1, Nfatc2, Nfatc3, Nfatc4) by dephosphorylation.
- Nfatc1 group induces expression of Cxcl8/125611315 [IL8] and Ptgs2.
- Ptgs2 indirectly activates Prostaglandin E2.
- Prostaglandin E2 activates Ptger1 group (Ptger1, Ptger2, Ptger3, Ptger4).
- Ptger1 group activates Gnas/107137583 [GNAS], Gnai2 group (Gnai2, Gnai1, Gnai3, Gnao1) and Gnb1 group.
- Pik3cb group indirectly activates Akt3/Akt1/Akt2.
- Akt3/Akt1/Akt2 inhibits Gsk3b.
- Gsk3b inhibits Ctnnb1.
- Ctnnb1 induces expression of Ccnd1 and Myc.
- Gnai2 group inhibits Adcy1 group (Adcy1, Adcy2, Adcy3, Adcy4, Adcy5, Adcy6, Adcy7, Adcy8, Adcy9).
- Adcy1 group indirectly activates Prkaca/Prkacb/107135580 [PKA].
- Prkaca/Prkacb/107135580 [PKA] indirectly activates Ctnnb1.
- Gnas/107137583 [GNAS] activates Adcy1 group.
- Gna13/107155972 [GNA12] activates Arhgef1 group (Arhgef1, Arhgef11, Arhgef12, Akap13).
- Arhgef1 group activates Rhoa/107142324 [RHOA]/107153326 [RHOA].
- Rhoa/107142324 [RHOA]/107153326 [RHOA] activates Rock1/Rock2.
- Rock1/Rock2 activates Ctnnb1.
- Il6 activates Il6r.
- Il6r activates Jak1.
- Jak1 activates Stat3.
- Stat3 induces expression of Ccnd1, Ptgs2 and Vegfa.
- Gnb1 group activates Plcb3 group.
- Gnb1 group indirectly activates Rhoa/107142324 [RHOA]/107153326 [RHOA].
- Rhoa/107142324 [RHOA]/107153326 [RHOA] indirectly activates Map2k6.
- Map2k6 activates Mapk14 group (Mapk14, Mapk13, 107134469 [P38], 107134485 [P38], 107160230 [P38]).
- Mapk14 group indirectly activates Creb1 group (Creb1, Atf2, Atf4, Creb3l1, Creb3, Creb3l2, Creb3l4, Creb5, Atf6b).
- Cxcl12 activates Cxcr4.
- Cxcr4 activates Gnb1 group.
- Prkaca/Prkacb/107135580 [PKA] activates Creb1 group.
- Calcium cation activates Prkca/Prkcb/Prkcg.
- Prkca/Prkcb/Prkcg indirectly activates Ptk2b.
- Ptk2b activates the complex of Ptk2 + Crkl/Crk + Bcar1 + Pxn.
- Il10ra/Il10rb activates Jak1.
- The complex of Tap1/Tap2 + Tapbp binds the complex of Pdia3 + Calr/107141452 [CALR].
- The complex of Pdia3 + Calr/107141452 [CALR] binds 107134844 [MHC1] group (107134844 [MHC1], 107143586 [MHC1], 107143708 [MHC1], 107143771 [MHC1], 107160418 [MHC1], 107160421 [MHC1], 107160437 [MHC1], 107160471 [MHC1], 107160568 [MHC1], 107160834 [MHC1], 107160869 [MHC1], 125617671 [MHC1]).
- 107134844 [MHC1] group binds B2m.
- 107147876 [CDKN2A] inhibits Mdm2/107153032 [MDM2]/107158442 [MDM2].
- Mdm2/107153032 [MDM2]/107158442 [MDM2] inhibits Tp53.
- Tp53 induces expression of Cdkn1a.
- Cdkn1a inhibits the complex of Cdk4/Cdk6 + Ccnd1.
- The complex of Cdk4/Cdk6 + Ccnd1 phosphorylates Rb1.
- Rb1 dissociates from E2f1/E2f2/E2f3.
- Ccl5 activates Ccr3/Ccr5/107145422 [CCR1].
- 107147876 [CDKN2A] inhibits the complex of Cdk4/Cdk6 + Ccnd1.
- Tnfrsf1a binds Tradd.
- Tradd activates Fadd.
- Fadd activates Casp8.
- Casp8 activates Bid and Casp3/107158031 [CASP3].
- Bid activates Bax and Bak1.
- Bak1 activates 107135575 [CYC] group (107135575 [CYC], 107136200 [CYC], 107146118 [CYC], 107149067 [CYC], 107151095 [CYC], 107161017 [CYC], 125618140 [CYC]).
- 107135575 [CYC] group activates Casp9.
- Casp9 activates Casp3/107158031 [CASP3].
- Bax activates 107135575 [CYC] group.
- Faslg activates Fas.
- Fas activates Fadd.

## Genes
- Pik3cb (107143149): phosphatidylinositol 4,5-bisphosphate 3-kinase catalytic subunit beta isoform isoform X1 [K00922; EC 2.7.1.153]
- Pik3ca (107149519): phosphatidylinositol 4,5-bisphosphate 3-kinase catalytic subunit alpha isoform [K00922; EC 2.7.1.153]
- Pik3cd (107155522): phosphatidylinositol 4,5-bisphosphate 3-kinase catalytic subunit delta isoform isoform X1 [K00922; EC 2.7.1.153]
- Cdk4 (107140113): cyclin-dependent kinase 4 [K02089; EC 2.7.11.22]
- Cdk6 (107160066): cyclin-dependent kinase 6 [K02091; EC 2.7.11.22]
- Ctnnb1 (107145471): catenin beta-1 [K02105]
- Bax (107151268): apoptosis regulator BAX isoform X1 [K02159]
- Calm2 (107137302): calmodulin-2 isoform X1 [K02183]
- Calml4 (107137985): LOW QUALITY PROTEIN: calmodulin-like protein 4 [K02183]
- Calm1 (107149860): calmodulin-1 [K02183]
- 107150315: calmodulin-like [K02183]
- 107150317: calmodulin-like protein 3 [K02183]
- Calm3 (107151326): calmodulin-3 [K02183]
- 107153315: calmodulin-like [K02183]
- Calml6 (107155450): calmodulin-like protein 6 [K02183]
- Casp3 (107142678): caspase-3 isoform X1 [K02187; EC 3.4.22.56]
- 107158031: caspase-3-like [K02187; EC 3.4.22.56]
- Fadd (107157044): FAS-associated death domain protein [K02373]
- Nfkb1 (107141352): nuclear factor NF-kappa-B p105 subunit isoform X1 [K02580]
- Pik3r1 (107139438): phosphatidylinositol 3-kinase regulatory subunit alpha isoform X2 [K02649]
- Pik3r3 (107141811): phosphatidylinositol 3-kinase regulatory subunit gamma [K02649]
- Pik3r2 (107145061): phosphatidylinositol 3-kinase regulatory subunit beta [K02649]
- Prkca (107158309): protein kinase C alpha type [K02677; EC 2.7.11.13]
- Hras (107157108): GTPase HRas isoform X1 [K02833]
- Ripk1 (107149201): receptor-interacting serine/threonine-protein kinase 1 isoform X1 [K02861; EC 2.7.11.1]
- Gsk3b (107136282): glycogen synthase kinase-3 beta isoform X1 [K03083; EC 2.7.11.26]
- Sos1 (107137015): son of sevenless homolog 1 [K03099]
- Sos2 (107143517): son of sevenless homolog 2 [K03099]
- Tnf (107143715): tumor necrosis factor [K03156]
- Tnfrsf1a (107154973): tumor necrosis factor receptor superfamily member 1A [K03158]
- Tradd (107151005): tumor necrosis factor receptor type 1-associated DEATH domain protein [K03171]
- Traf2 (107159171): TNF receptor-associated factor 2 isoform X2 [K03173; EC 2.3.2.27]
- 107145422: C-C chemokine receptor type 1 [K04176]
- Ccr3 (107145601): C-C chemokine receptor type 3 [K04178]
- Ccr5 (107145420): C-C chemokine receptor type 5 [K04180]
- Cxcr4 (107136819): C-X-C chemokine receptor type 4 [K04189]
- Ptger1 (107144975): prostaglandin E2 receptor EP1 subtype [K04258]
- Ptger2 (107138275): prostaglandin E2 receptor EP2 subtype isoform X1 [K04259]
- Ptger3 (107146416): prostaglandin E2 receptor EP3 subtype isoform X3 [K04260]
- Ptger4 (107146403): prostaglandin E2 receptor EP4 subtype [K04261]
- 107135580: cAMP-dependent protein kinase catalytic subunit beta [K04345; EC 2.7.11.11]
- Prkaca (107144974): cAMP-dependent protein kinase catalytic subunit alpha [K04345; EC 2.7.11.11]
- Prkacb (107158295): cAMP-dependent protein kinase catalytic subunit beta isoform X1 [K04345; EC 2.7.11.11]
- 107155972: guanine nucleotide-binding protein subunit alpha-12 [K04346]
- Gng14 (107145232): putative guanine nucleotide-binding protein G(I)/G(S)/G(O) subunit gamma-14 [K04347]
- Gng12 (107146407): guanine nucleotide-binding protein G(I)/G(S)/G(O) subunit gamma-12 [K04347]
- Ppp3ca (107141348): protein phosphatase 3 catalytic subunit alpha isoform X1 [K04348; EC 3.1.3.16]
- Ppp3cc (107153931): serine/threonine-protein phosphatase 2B catalytic subunit gamma isoform isoform X1 [K04348; EC 3.1.3.16]
- Ppp3cb (107154781): serine/threonine-protein phosphatase 2B catalytic subunit beta isoform isoform X1 [K04348; EC 3.1.3.16]
- Egfr (107146095): epidermal growth factor receptor isoform X1 [K04361; EC 2.7.10.1]
- Pdgfra (107139238): platelet-derived growth factor receptor alpha [K04363; EC 2.7.10.1]
- Grb2 (107157785): growth factor receptor-bound protein 2 [K04364]
- Raf1 (107150090): RAF proto-oncogene serine/threonine-protein kinase isoform X2 [K04366; EC 2.7.11.1]
- Map2k1 (107138000): dual specificity mitogen-activated protein kinase kinase 1 isoform X1 [K04368; EC 2.7.12.2]
- Map2k2 (107157283): dual specificity mitogen-activated protein kinase kinase 2 [K04369; EC 2.7.12.2]
- Mapk3 (107146562): mitogen-activated protein kinase 3 [K04371; EC 2.7.11.24]
- Mapk1 (107154676): mitogen-activated protein kinase 1 [K04371; EC 2.7.11.24]
- Atf4 (107155865): cyclic AMP-dependent transcription factor ATF-4 [K04374]
- Elk1 (107144330): ETS domain-containing protein Elk-1 [K04375]
- Myc (107142789): myc proto-oncogene protein [K04377]
- Il1r1 (107158523): interleukin 1 receptor type I [K04386]
- Faslg (107147374): tumor necrosis factor ligand superfamily member 6 [K04389]
- Fas (107153328): tumor necrosis factor receptor superfamily member 6 [K04390]
- Rac1 (107155970): ras-related C3 botulinum toxin substrate 1 isoform X2 [K04392]
- Casp8 (107138607): caspase-8 isoform X1 [K04398; EC 3.4.22.61]
- Casp9 (107142215): caspase-9 [K04399; EC 3.4.22.62]
- Map2k6 (107157181): dual specificity mitogen-activated protein kinase kinase 6 isoform X2 [K04433; EC 2.7.12.2]
- Crkl (107154688): crk-like protein isoform X1 [K04438]
- Crk (107155214): adapter molecule crk isoform X1 [K04438]
- 107134469: mitogen-activated protein kinase 12 isoform X1 [K04441; EC 2.7.11.24]
- 107134485: mitogen-activated protein kinase 11 [K04441; EC 2.7.11.24]
- Mapk14 (107143838): mitogen-activated protein kinase 14 isoform X1 [K04441; EC 2.7.11.24]
- Mapk13 (107143841): mitogen-activated protein kinase 13 isoform X3 [K04441; EC 2.7.11.24]
- 107160230: mitogen-activated protein kinase 12-like isoform X1 [K04441; EC 2.7.11.24]
- Nfatc1 (107153998): nuclear factor of activated T-cells, cytoplasmic 1 isoform X5 [K04446]
- Atf2 (107136939): LOW QUALITY PROTEIN: cyclic AMP-dependent transcription factor ATF-2 [K04450]
- Tp53 (107158007): cellular tumor antigen p53 [K04451]
- Akt3 (107140468): RAC-gamma serine/threonine-protein kinase isoform X2 [K04456; EC 2.7.11.1]
- Akt1 (107151082): RAC-alpha serine/threonine-protein kinase isoform X1 [K04456; EC 2.7.11.1]
- Akt2 (107151462): RAC-beta serine/threonine-protein kinase isoform X1 [K04456; EC 2.7.11.1]
- Chuk (107149793): inhibitor of nuclear factor kappa-B kinase subunit alpha isoform X1 [K04467; EC 2.7.11.10]
- Ccnd1 (107156886): G1/S-specific cyclin-D1 [K04503]
- 107142324: transforming protein RhoA-like [K04513]
- Rhoa (107143485): transforming protein RhoA [K04513]
- 107153326: transforming protein RhoA-like [K04513]
- Rock1 (107139600): rho-associated protein kinase 1 isoform X1 [K04514; EC 2.7.11.39]
- Il1b (107154164): interleukin-1 beta [K04519]
- Gnao1 (107144675): guanine nucleotide-binding protein G(o) subunit alpha [K04534]
- Gnb1 (107155582): guanine nucleotide-binding protein G(I)/G(S)/G(T) subunit beta-1 [K04536]
- Gnb2 (107147087): guanine nucleotide-binding protein G(I)/G(S)/G(T) subunit beta-2 [K04537]
- Gnb4 (107149461): guanine nucleotide-binding protein subunit beta-4 isoform X1 [K04538]
- Gnb5 (107137620): guanine nucleotide-binding protein subunit beta-5 [K04539]
- Gng3 (107135927): guanine nucleotide-binding protein G(I)/G(S)/G(O) subunit gamma-3 [K04540]
- Gng4 (107157965): guanine nucleotide-binding protein G(I)/G(S)/G(O) subunit gamma-4 [K04541]
- 107143532: guanine nucleotide-binding protein G(I)/G(S)/G(O) subunit gamma-5-like [K04542]
- Gng5 (107158288): guanine nucleotide-binding protein G(I)/G(S)/G(O) subunit gamma-5 [K04542]
- Gng7 (107157268): guanine nucleotide-binding protein G(I)/G(S)/G(O) subunit gamma-7 [K04543]
- Gng8 (107151728): guanine nucleotide-binding protein G(I)/G(S)/G(O) subunit gamma-8 [K04544]
- 107141225: guanine nucleotide-binding protein G(I)/G(S)/G(O) subunit gamma-10 [K04545]
- 107144757: guanine nucleotide-binding protein G(I)/G(S)/G(O) subunit gamma-10-like [K04545]
- 107149406: guanine nucleotide-binding protein G(I)/G(S)/G(O) subunit gamma-10-like [K04545]
- 107151942: guanine nucleotide-binding protein G(I)/G(S)/G(O) subunit gamma-10-like [K04545]
- Gng13 (107146761): guanine nucleotide-binding protein G(I)/G(S)/G(O) subunit gamma-13 [K04547]
- 107134493: guanine nucleotide-binding protein G(T) subunit gamma-T1-like [K04548]
- Gngt2 (107150476): guanine nucleotide-binding protein G(I)/G(S)/G(O) subunit gamma-T2 [K04549]
- Gnai2 (107143459): guanine nucleotide-binding protein G(i) subunit alpha-2 isoform X1 [K04630]
- Gnai1 (107144582): LOW QUALITY PROTEIN: guanine nucleotide-binding protein G(i) subunit alpha-1 [K04630]
- Gnai3 (107158616): guanine nucleotide-binding protein G(i) subunit alpha-3 [K04630]
- Gnas (107137572): neuroendocrine secretory protein 55 [K04632]
- 107137583: guanine nucleotide-binding protein G(s) subunit alpha [K04632]
- 107148216: guanine nucleotide-binding protein G(q) subunit alpha [K04634]
- Gna11 (107157430): guanine nucleotide-binding protein subunit alpha-11 [K04635]
- Gna13 (107158364): guanine nucleotide-binding protein subunit alpha-13 [K04639]
- Sp1 (107148811): transcription factor Sp1 isoform X1 [K04684]
- Rps6kb1 (107150382): ribosomal protein S6 kinase beta-1 isoform X1 [K04688; EC 2.7.11.1]
- Rps6kb2 (107157003): ribosomal protein S6 kinase beta-2 isoform X1 [K04688; EC 2.7.11.1]
- Stat3 (107150570): signal transducer and activator of transcription 3 isoform X1 [K04692]
- Bid (107155037): BH3-interacting domain death agonist isoform X1 [K04726]
- Nfkbia (107143750): NF-kappa-B inhibitor alpha [K04734]
- Rela (107156942): transcription factor p65 [K04735]
- Itpr1 (107150041): inositol 1,4,5-trisphosphate receptor type 1 isoform X11 [K04958]
- Itpr2 (107152732): inositol 1,4,5-trisphosphate receptor type 2 isoform X2 [K04959]
- Itpr3 (107143606): inositol 1,4,5-trisphosphate receptor type 3 isoform X1 [K04960]
- Cxcr2 (107138685): C-X-C chemokine receptor type 2 [K05050]
- Il6r (107156605): interleukin-6 receptor subunit alpha [K05055]
- Il10ra (107145818): interleukin 10 receptor alpha [K05134]
- Il10rb (107136439): interleukin 10 receptor beta [K05135]
- Il6 (107146026): interleukin-6 [K05405]
- 107150715: C-C motif chemokine 3-like [K05408]
- Tbk1 (107140093): serine/threonine-protein kinase TBK1 [K05410; EC 2.7.11.10]
- Irf3 (107151239): interferon regulatory factor 3 isoform X1 [K05411]
- 107134700: interferon alpha-5-like [K05414]
- 107135123: interferon alpha-13-like [K05414]
- 107147930: interferon alpha-5-like [K05414]
- 107156481: interferon alpha-5-like [K05414]
- 107156482: interferon alpha-5-like [K05414]
- 107156485: interferon alpha-5-like [K05414]
- 107156486: interferon alpha-5-like [K05414]
- 107156487: interferon alpha-5-like [K05414]
- 107156488: interferon alpha-5-like [K05414]
- 107156465: interferon beta-like [K05415]
- Ifnb1 (107156489): interferon beta [K05415]
- Vegfa (107143955): vascular endothelial growth factor A isoform X1 [K05448]
- Cx3cl1 (107144832): C-X3-C motif chemokine 1 [K05508]
- Tap1 (107143776): antigen peptide transporter 1 isoform X1 [K05653; EC 7.4.2.14]
- Tap2 (107143777): antigen peptide transporter 2 [K05654; EC 7.4.2.14]
- Ptk2 (107142960): focal adhesion kinase 1 isoform X22 [K05725; EC 2.7.10.2]
- Bcar1 (107150899): breast cancer anti-estrogen resistance 1 [K05726]
- Pxn (107158669): paxillin [K05760]
- Plcb3 (107135966): 1-phosphatidylinositol 4,5-bisphosphate phosphodiesterase beta-3 isoform X1 [K05858; EC 3.1.4.11]
- Plcb2 (107138232): 1-phosphatidylinositol 4,5-bisphosphate phosphodiesterase beta-2 isoform X1 [K05858; EC 3.1.4.11]
- Plcb1 (107145453): 1-phosphatidylinositol 4,5-bisphosphate phosphodiesterase beta-1 [K05858; EC 3.1.4.11]
- 107145524: 1-phosphatidylinositol 4,5-bisphosphate phosphodiesterase beta-4 isoform X3 [K05858; EC 3.1.4.11]
- Creb1 (107138645): cyclic AMP-responsive element-binding protein 1 isoform X2 [K05870]
- Ptk2b (107153900): protein-tyrosine kinase 2-beta isoform X3 [K05871; EC 2.7.10.2]
- Ppp3r1 (107137223): calcineurin subunit B type 1 [K06268]
- Ppp3r2 (107147622): calcineurin subunit B type 2 [K06268]
- Itgav (107138529): integrin alpha-V isoform X1 [K06487]
- Itgb3 (107160530): integrin beta-3 [K06493]
- Rb1 (107141039): retinoblastoma-associated protein isoform X2 [K06618]
- E2f3 (107149286): transcription factor E2F3 [K06620]
- 107147876: cyclin-dependent kinase 4 inhibitor B-like [K06621]
- Cdkn1a (107143854): cyclin-dependent kinase inhibitor 1 [K06625]
- Mdm2 (107139728): E3 ubiquitin-protein ligase Mdm2 [K06643; EC 2.3.2.27]
- 107153032: E3 ubiquitin-protein ligase Mdm2-like [K06643; EC 2.3.2.27]
- 107158442: LOW QUALITY PROTEIN: E3 ubiquitin-protein ligase Mdm2-like [K06643; EC 2.3.2.27]
- 107134844: MHC class I antigen [K06751]
- 107143586: MHC class I antigen [K06751]
- 107143708: MHC class I antigen [K06751]
- 107143771: MHC class I antigen [K06751]
- 107160418: MHC class I antigen [K06751]
- 107160421: MHC class I antigen [K06751]
- 107160437: MHC class I antigen [K06751]
- 107160471: MHC class I antigen [K06751]
- 107160568: MHC class I antigen [K06751]
- 107160834: MHC class I antigen [K06751]
- 107160869: MHC class I antigen [K06751]
- 125617671: MHC class I antigen [K06751]
- Mtor (107155502): serine/threonine-protein kinase mTOR [K07203; EC 2.7.11.1]
- 107151960: eukaryotic translation initiation factor 4E-binding protein 1-like [K07205]
- Eif4ebp1 (107155339): eukaryotic translation initiation factor 4E-binding protein 1 [K07205]
- Tsc1 (107151973): hamartin [K07206]
- Tsc2 (107146721): tuberin isoform X1 [K07207]
- Rheb (107148921): GTP-binding protein Rheb isoform X2 [K07208]
- Ikbkb (107159633): inhibitor of nuclear factor kappa-B kinase subunit beta isoform X1 [K07209; EC 2.7.11.10]
- Ikbkg (107160284): NF-kappa-B essential modulator isoform X3 [K07210]
- Arhgef12 (107145661): rho guanine nucleotide exchange factor 12 [K07532]
- Gnb3 (107154943): guanine nucleotide-binding protein G(I)/G(S)/G(T) subunit beta-3 isoform X1 [K07825]
- Gng2 (107143498): guanine nucleotide-binding protein G(I)/G(S)/G(O) subunit gamma-2 [K07826]
- Kras (107152729): GTPase KRas isoform X1 [K07827]
- Nras (107156178): GTPase NRas [K07828]
- Rac3 (107157825): ras-related C3 botulinum toxin substrate 3 [K07861]
- Adcy1 (107146235): adenylate cyclase type 1 [K08041; EC 4.6.1.1]
- Adcy2 (107146314): adenylate cyclase type 2 [K08042; EC 4.6.1.1]
- Adcy3 (107137043): adenylate cyclase type 3 isoform X1 [K08043; EC 4.6.1.1]
- Adcy4 (107147463): adenylate cyclase type 4 isoform X1 [K08044; EC 4.6.1.1]
- Adcy5 (107143106): adenylate cyclase type 5 [K08045; EC 4.6.1.1]
- Adcy6 (107148587): adenylate cyclase type 6 isoform X2 [K08046; EC 4.6.1.1]
- Adcy7 (107144878): adenylate cyclase type 7 isoform X1 [K08047; EC 4.6.1.1]
- Adcy8 (107143016): adenylate cyclase type 8 isoform X1 [K08048; EC 4.6.1.1]
- Adcy9 (107146665): adenylate cyclase type 9 [K08049; EC 4.6.1.1]
- B2m (107138144): beta-2-microglobulin [K08055]
- Pdia3 (107138156): protein disulfide-isomerase A3 [K08056; EC 5.3.4.1]
- 107141452: calreticulin [K08057]
- Calr (107145247): calreticulin [K08057]
- Tapbp (107143795): TAP binding protein (tapasin) [K08058]
- 107135575: cytochrome c [K08738]
- 107136200: cytochrome c [K08738]
- 107146118: cytochrome c [K08738]
- 107149067: cytochrome c [K08738]
- 107151095: cytochrome c [K08738]
- 107161017: cytochrome c [K08738]
- 125618140: cytochrome c [K08738]
- Creb5 (107146134): cyclic AMP-responsive element-binding protein 5 isoform X2 [K09047]
- Creb3l1 (107135791): cyclic AMP-responsive element-binding protein 3-like protein 1 isoform X3 [K09048]
- Creb3 (107147808): cyclic AMP-responsive element-binding protein 3 [K09048]
- Creb3l2 (107149021): cyclic AMP-responsive element-binding protein 3-like protein 2 [K09048]
- Creb3l4 (107156760): cyclic AMP-responsive element-binding protein 3-like protein 4 isoform X1 [K09048]
- Atf6b (107143753): cyclic AMP-dependent transcription factor ATF-6 beta isoform X1 [K09049]
- E2f2 (107141554): transcription factor E2F2 isoform X1 [K09389]
- Traf5 (107140575): TNF receptor-associated factor 5 isoform X2 [K09849]
- Cxcl8 (107158812): interleukin-8 [K10030]
- 125611315: C-X-C motif chemokine 15-like [K10030]
- Cxcl12 (107153384): stromal cell-derived factor 1 isoform X1 [K10031]
- Jak1 (107141689): tyrosine-protein kinase JAK1 isoform X1 [K11217; EC 2.7.10.2]
- Ptgs2 (107147540): prostaglandin G/H synthase 2 [K11987; EC 1.14.99.1]
- Arhgef1 (107151403): rho guanine nucleotide exchange factor 1 isoform X1 [K12330]
- Arhgef11 (107156669): rho guanine nucleotide exchange factor 11 isoform X7 [K12331]
- Ccl5 (107150338): C-C motif chemokine 5 [K12499]
- Sting1 (107141583): stimulator of interferon genes protein [K12654]
- 107150716: C-C motif chemokine 4 [K12964]
- Bak1 (107143808): bcl-2 homologous antagonist/killer [K14021]
- 107155306: C-C motif chemokine 2 [K14624]
- Akap13 (107148448): A-kinase anchor protein 13 isoform X12 [K16529]
- Nfatc2 (107137245): nuclear factor of activated T-cells, cytoplasmic 2 isoform X2 [K17332]
- Nfatc3 (107151069): nuclear factor of activated T-cells, cytoplasmic 3 [K17333]
- Nfatc4 (107147440): nuclear factor of activated T-cells, cytoplasmic 4 [K17334]
- Rock2 (107137496): rho-associated protein kinase 2 isoform X6 [K17388; EC 2.7.11.39]
- E2f1 (107140105): transcription factor E2F1 [K17454]
- Cgas (107144037): cyclic GMP-AMP synthase isoform X1 [K17834; EC 2.7.7.86]
- Prkcb (107146552): protein kinase C beta type isoform X1 [K19662; EC 2.7.11.13]
- Prkcg (107158898): protein kinase C gamma type [K19663; EC 2.7.11.13]
- Tapbpl (107154964): tapasin-related protein [K28445]
